Organism: Ovis aries

Receptors in cell-cell communication lists:
- CD40: listed by ConnectomeDB2025; inferred from the human pair; PMID 1374165, 24189063, 7516405, 7543281
- ITGA2B: listed by ConnectomeDB2025; inferred from the human pair; PMID 11875495, 22461623
- ITGA4: listed by ConnectomeDB2025; inferred from the human pair; PMID 33571526
- ITGA5: listed by ConnectomeDB2025; inferred from the human pair; PMID 22461623, 33571526
- ITGAM: listed by ConnectomeDB2025; inferred from the human pair; PMID 17372166, 22461623, 32149455
- ITGAV: listed by ConnectomeDB2025; inferred from the human pair; PMID 31331973, 33571526
- ITGB1 (Integrin beta-1): listed by ConnectomeDB2025; inferred from the human pair; PMID 22461623, 33571526
- ITGB2 (Integrin beta-2): listed by ConnectomeDB2025; inferred from the human pair; PMID 17372166, 22461623
- ITGB3: listed by ConnectomeDB2025; inferred from the human pair; PMID 11875495, 22461623, 31331973, 33571526

Ligand: CD40LG